# Multi-process regulation > phosphatidylinositol and inositol phosphate system > biosynthesis

Organism: Capsicum annuum
Source: MapMan bin assignment (PLAZA 5.0)

Multi-process regulation > phosphatidylinositol and inositol phosphate system > biosynthesis > phosphatidylinositol synthase (PIS) (1):
CAN.G940.12

Multi-process regulation > phosphatidylinositol and inositol phosphate system > biosynthesis > lyso-phosphatidylinositol acyltransferase (LPIAT) (1):
CAN.G1459.11

Multi-process regulation > phosphatidylinositol and inositol phosphate system > biosynthesis > myo-inositol-1-phosphate synthase (MIPS) (2):
- CAN.G878.2
- CAN.G383.5

Multi-process regulation > phosphatidylinositol and inositol phosphate system > biosynthesis > phosphatidylinositol kinase activities (34):
CAN.G199.48, CAN.G501.8, CAN.G611.4, CAN.G1804.16, CAN.G73.8, CAN.G566.47, CAN.G1577.24, CAN.G2.40, CAN.G1045.35, CAN.G1020.1, CAN.G676.44, CAN.G406.6, CAN.G1038.15, CAN.G1334.4, CAN.G699.1, CAN.G128.69, CAN.G968.4, CAN.G680.10, CAN.G1415.30, CAN.G74.5, CAN.G790.62, CAN.G3126.1, CAN.G662.1, CAN.G711.1, CAN.G1073.6,
CAN.G571.9, CAN.G1045.36, CAN.G959.18, CAN.G141.19, CAN.G12.29, CAN.G1905.4, CAN.G652.7, CAN.G960.56, CAN.G228.2

Multi-process regulation > phosphatidylinositol and inositol phosphate system > biosynthesis > inositol phosphate kinase activities (13):
- CAN.G1008.39
- CAN.G1131.25
- CAN.G1522.3
- CAN.G206.106
- CAN.G298.35
- CAN.G416.51
- CAN.G47.2
- CAN.G607.8
- CAN.G61.36
- CAN.G65.128
- CAN.G710.1
- CAN.G732.23
- CAN.G840.4

Identifier: 27.5.1
Parent bin: Multi-process regulation > phosphatidylinositol and inositol phosphate system
Child terms with annotated genes: Multi-process regulation > phosphatidylinositol and inositol phosphate system > biosynthesis > phosphatidylinositol synthase (PIS) (1); Multi-process regulation > phosphatidylinositol and inositol phosphate system > biosynthesis > lyso-phosphatidylinositol acyltransferase (LPIAT) (1); Multi-process regulation > phosphatidylinositol and inositol phosphate system > biosynthesis > myo-inositol-1-phosphate synthase (MIPS) (2); Multi-process regulation > phosphatidylinositol and inositol phosphate system > biosynthesis > phosphatidylinositol kinase activities (34); Multi-process regulation > phosphatidylinositol and inositol phosphate system > biosynthesis > inositol phosphate kinase activities (13)
